Pentose phosphate pathway - Longispora agrisoli K20-0274
KEGG pathway lon00030
Organism: Longispora agrisoli K20-0274
The steps and any description are KEGG's general ones. This genome's genes are matched to them by orthology.
Only part of this genome's gene assignments is listed here.
Class: Metabolism > Carbohydrate metabolism

The pentose phosphate pathway is a process of glucose turnover that produces NADPH as reducing equivalents and pentoses as essential parts of nucleotides. There are two different phases in the pathway. One is irreversible oxidative phase in which glucose-6P is converted to ribulose-5P by oxidative decarboxylation, and NADPH is generated. The other is reversible non-oxidative phase in which phosphorylated sugars are interconverted to generate xylulose-5P, ribulose-5P, and ribose-5P. Phosphoribosyl pyrophosphate (PRPP) formed from ribose-5P is an activated compound used in the biosynthesis of histidine and purine/pyrimidine nucleotides. This pathway map also shows the Entner-Doudoroff pathway where 6-P-gluconate is dehydrated and then cleaved into pyruvate and glyceraldehyde-3P.

Pentose phosphate pathway, oxidative phase, glucose-6P => ribulose-5P (module M00006, partly present):
1) beta-D-Glucose 6-phosphate => D-Glucono-1,5-lactone 6-phosphate. Reaction R02736 or R10907.
2) D-Glucono-1,5-lactone 6-phosphate => 6-Phospho-D-gluconate. Reaction R02035.
3) 6-Phospho-D-gluconate => D-Ribulose 5-phosphate. 6-Phospho-D-gluconate + NADP+ <=> D-Ribulose 5-phosphate + CO2 + NADPH + H+ (R01528, EC 1.1.1.44). Catalysed by 6-phosphogluconate dehydrogenase: gnd (R8Z50_00415). Alternatively: 6-Phospho-D-gluconate + NAD+ <=> D-Ribulose 5-phosphate + CO2 + NADH + H+ (R10221, EC 1.1.1.343). Catalysed by 6-phosphogluconate dehydrogenase: gnd.
